Organism: Olea europaea
Source: MapMan bin assignment (PLAZA 5.0)

Genes assigned to this bin (1):
- Oeu029811.2

MapMan bin: Amino acid metabolism > biosynthesis > aspartate family > aspartate-derived amino acids > lysine > diaminopimelate epimerase
Identifier: 4.1.2.2.3.4
Parent bin: Amino acid metabolism > biosynthesis > aspartate family > aspartate-derived amino acids > lysine
